A KEGG organism pathway
Organism: Ictidomys tridecemlineatus (thirteen-lined ground squirrel) (Eukaryotes > Animals > Mammals > Rodents)
The steps and any description are KEGG's general ones. This genome's genes are matched to them by orthology.

[Genes]
  Mrpl1 (101966554): large subunit ribosomal protein L1 [K02863]
  Mrpl10 (101955271): large subunit ribosomal protein L10 [K02864]
  Rpl10a (101961775): large subunit ribosomal protein L10Ae [K02865]
  Rpl10l (101955214): large subunit ribosomal protein L10e [K02866]
  Rpl10 (101975002): large subunit ribosomal protein L10e [K02866]
  Mrpl11 (101976928): large subunit ribosomal protein L11 [K02867]
  Rpl11 (101954493): large subunit ribosomal protein L11e [K02868]
  Rpl12 (101960550): large subunit ribosomal protein L12e [K02870]
  Rpl13a (101959651): large subunit ribosomal protein L13Ae [K02872]
  Rpl13 (101964215): large subunit ribosomal protein L13e [K02873]
  Mrpl14 (101976683): large subunit ribosomal protein L14 [K02874]
  101955203: large subunit ribosomal protein L14e [K02875]
  Rpl14 (101957770): large subunit ribosomal protein L14e [K02875]
  Mrpl15 (101966220): large subunit ribosomal protein L15 [K02876]
  Rpl15 (101972426): large subunit ribosomal protein L15e [K02877]
  Mrpl16 (101955898): large subunit ribosomal protein L16 [K02878]
  Mrpl17 (101969268): large subunit ribosomal protein L17 [K02879]
  Mrpl18 (101964635): large subunit ribosomal protein L18 [K02881]
  Rpl18a (101965854): large subunit ribosomal protein L18Ae [K02882]
  Rpl18 (101973183): large subunit ribosomal protein L18e [K02883]
  101974608: large subunit ribosomal protein L18e [K02883]
  Rpl19 (101962836): large subunit ribosomal protein L19e [K02885]
  Mrpl2 (101961100): large subunit ribosomal protein L2 [K02886]
  Mrpl20 (101963958): large subunit ribosomal protein L20 [K02887]
  Mrpl21 (101970950): large subunit ribosomal protein L21 [K02888]
  101974684: large subunit ribosomal protein L21e [K02889]
  Rpl21 (110598760): large subunit ribosomal protein L21e [K02889]
  Mrpl22 (101954638): large subunit ribosomal protein L22 [K02890]
  101958023: large subunit ribosomal protein L22e [K02891]
  Rpl22l1 (101961457): large subunit ribosomal protein L22e [K02891]
  Rpl22 (101969323): large subunit ribosomal protein L22e [K02891]
  Mrpl23 (101965609): large subunit ribosomal protein L23 [K02892]
  101958882: large subunit ribosomal protein L23e [K02894]
  Rpl23 (101960850): large subunit ribosomal protein L23e [K02894]
  Mrpl24 (101960303): large subunit ribosomal protein L24 [K02895]
  101967854: 60S ribosomal protein L24-like [K02896]
  101965163: large subunit ribosomal protein L26e [K02898]
  Rpl26 (101967498): large subunit ribosomal protein L26e [K02898]
  Rpl26l1 (101977392): large subunit ribosomal protein L26e [K02898]
  Mrpl27 (101961039): large subunit ribosomal protein L27 [K02899]
  101961054: large subunit ribosomal protein L27Ae [K02900]
  Rpl27a (101975780): large subunit ribosomal protein L27Ae [K02900]
  Rpl27 (101975859): large subunit ribosomal protein L27e [K02901]
  101976209: large subunit ribosomal protein L27e [K02901]
  Mrpl28 (101978382): large subunit ribosomal protein L28 [K02902]
  Rpl28 (101973037): large subunit ribosomal protein L28e [K02903]
  Rpl29 (101960377): large subunit ribosomal protein L29e [K02905]
  101974241: large subunit ribosomal protein L29e [K02905]
  Mrpl3 (101966033): large subunit ribosomal protein L3 [K02906]
  Mrpl30 (101972323): large subunit ribosomal protein L30 [K02907]
  Mrpl32 (101978446): large subunit ribosomal protein L32 [K02911]
  Rpl32 (101975804): large subunit ribosomal protein L32e [K02912]
  106144933: large subunit ribosomal protein L32e [K02912]
  Mrpl33 (101963989): large subunit ribosomal protein L33 [K02913]
  Mrpl34 (101968939): large subunit ribosomal protein L34 [K02914]
  Rpl34 (101971465): large subunit ribosomal protein L34e [K02915]
  Mrpl35 (101967424): large subunit ribosomal protein L35 [K02916]
  Rpl35 (101973032): large subunit ribosomal protein L35e [K02918]
  Mrpl36 (101954606): large subunit ribosomal protein L36 [K02919]
  Rpl36 (101954751): large subunit ribosomal protein L36e [K02920]
  101978706: large subunit ribosomal protein L36e [K02920]
  Rpl37 (101972572): large subunit ribosomal protein L37e [K02922]
  Rpl38 (101968367): large subunit ribosomal protein L38e [K02923]
  Rpl3 (101963120): large subunit ribosomal protein L3e [K02925]
  Rpl3l (101970865): large subunit ribosomal protein L3e [K02925]
  101954705: ubiquitin-large subunit ribosomal protein L40e [K02927]
  101959842: ubiquitin-large subunit ribosomal protein L40e [K02927]
  Uba52 (101960597): ubiquitin-60S ribosomal protein L40 [K02927]
  Ubc (101970659): polyubiquitin-C isoform X2 [K02927]
  101965105: large subunit ribosomal protein L44e [K02929]
  Rpl36a (101973206): large subunit ribosomal protein L44e [K02929]
  Rpl36al (101976561): large subunit ribosomal protein L44e [K02929]
  Rpl4 (101971944): large subunit ribosomal protein L4e [K02930]
  Rpl6 (101960041): large subunit ribosomal protein L6e [K02934]
  Mrpl12 (101961274): large subunit ribosomal protein L7/L12 [K02935]
  Rpl7a (101959276): large subunit ribosomal protein L7Ae [K02936]
  101961267: large subunit ribosomal protein L7Ae [K02936]
  Rpl7 (101963642): large subunit ribosomal protein L7e [K02937]
  101974449: large subunit ribosomal protein L7e [K02937]
  Rpl8 (101968770): large subunit ribosomal protein L8e [K02938]
  101963049: large subunit ribosomal protein L9 [K02939]
  Rpl9 (101958363): large subunit ribosomal protein L9e [K02940]
  Rplp0 (101956497): large subunit ribosomal protein LP0 [K02941]
  101978336: large subunit ribosomal protein LP0 [K02941]
  101965471: large subunit ribosomal protein LP1 [K02942]
  Rplp1 (101977492): large subunit ribosomal protein LP1 [K02942]
  Rplp2 (101964263): large subunit ribosomal protein LP2 [K02943]
  Rps10 (101972625): small subunit ribosomal protein S10e [K02947]
  Mrps11 (101966865): small subunit ribosomal protein S11 [K02948]
  Rps11 (101959368): small subunit ribosomal protein S11e [K02949]
  Mrps12 (101978718): small subunit ribosomal protein S12 [K02950]
  Rps12 (101975984): small subunit ribosomal protein S12e [K02951]
  Rps13 (101968733): small subunit ribosomal protein S13e [K02953]
  Mrps14 (101959582): small subunit ribosomal protein S14 [K02954]
  Rps14 (101962187): small subunit ribosomal protein S14e [K02955]
  Mrps15 (101955734): small subunit ribosomal protein S15 [K02956]
  Rps15 (101978128): small subunit ribosomal protein S15e [K02958]
  Mrps16 (101971603): small subunit ribosomal protein S16 [K02959]
  Rps16 (101958038): small subunit ribosomal protein S16e [K02960]
  Mrps17 (120884474): small subunit ribosomal protein S17 [K02961]
  Rps17 (101958640): small subunit ribosomal protein S17e [K02962]
  Mrps18a (101954696): small subunit ribosomal protein S18 [K02963]
  Mrps18c (101968000): small subunit ribosomal protein S18 [K02963]
  Rps18 (101956230): small subunit ribosomal protein S18e [K02964]
  101973307: small subunit ribosomal protein S18e [K02964]
  Rps19 (101959191): small subunit ribosomal protein S19e [K02966]
  Mrps2 (101957565): small subunit ribosomal protein S2 [K02967]
  101959838: small subunit ribosomal protein S21 [K02970]
  Mrps21 (101971727): small subunit ribosomal protein S21 [K02970]
  Rps21 (101960957): small subunit ribosomal protein S21e [K02971]
  Rps23 (101957755): small subunit ribosomal protein S23e [K02973]
  Rps26 (101956396): small subunit ribosomal protein S26e [K02976]
  101963578: small subunit ribosomal protein S26e [K02976]
  Rps27a (101962652): ubiquitin-40S ribosomal protein S27a [K02977]
  101966763: ubiquitin-small subunit ribosomal protein S27Ae [K02977]
  101978242: 40S ribosomal protein S27-like [K02978]
  Rps28 (101975140): small subunit ribosomal protein S28e [K02979]
  101964023: 40S ribosomal protein S29-like [K02980]
  101966390: small subunit ribosomal protein S2e [K02981]
  Rps2 (101970002): small subunit ribosomal protein S2e [K02981]
  Fau (101973270): small subunit ribosomal protein S30e [K02983]
  Rps3 (101956650): small subunit ribosomal protein S3e [K02985]
  101956897: LOW QUALITY PROTEIN: 40S ribosomal protein S4, X isoform-like [K02987]
  Mrps5 (101963126): small subunit ribosomal protein S5 [K02988]
  Rps5 (101959032): small subunit ribosomal protein S5e [K02989]
  101967365: small subunit ribosomal protein S5e [K02989]
  Mrps6 (101958758): small subunit ribosomal protein S6 [K02990]
  Rps6 (101966465): 40S ribosomal protein S6 [K02991]
  101973218: small subunit ribosomal protein S6e [K02991]
  120889960: small subunit ribosomal protein S6e [K02991]
  Mrps7 (101957931): small subunit ribosomal protein S7 [K02992]
  Rps7 (101976828): small subunit ribosomal protein S7e [K02993]
  Rps8 (101964229): small subunit ribosomal protein S8e [K02995]
  120888543: small subunit ribosomal protein S8e [K02995]
  Mrps9 (101955254): small subunit ribosomal protein S9 [K02996]
  Rps9 (101966303): small subunit ribosomal protein S9e [K02997]
  Rpsa (101956021): 40S ribosomal protein SA [K02998]
  101958106: 40S ribosomal protein SA-like [K02998]
  101966687: 40S ribosomal protein SA-like [K02998]
  101976625: 40S ribosomal protein SA-like [K02998]
  Rack1 (101957875): guanine nucleotide-binding protein subunit beta-2-like 1 protein [K14753]
  Mrpl58 (101954557): peptidyl-tRNA hydrolase ICT1 (large subunit ribosomal protein L58) [K15033; EC 3.1.1.29]
  Aurkaip1 (101977143): aurora kinase A-interacting protein (small subunit ribosomal protein S38) [K16830]
  Mrps22 (101960782): small subunit ribosomal protein S22 [K17401]
  Mrps23 (101959216): small subunit ribosomal protein S23 [K17402]
  Mrps24 (101955346): small subunit ribosomal protein S24 [K17403]
  Mrps25 (101973746): small subunit ribosomal protein S25 [K17404]
  Mrps26 (101968207): small subunit ribosomal protein S26 [K17405]
  Mrps27 (101964671): small subunit ribosomal protein S27 [K17406]
  Mrps28 (101954571): small subunit ribosomal protein S28 [K17407]
  Dap3 (101972971): small subunit ribosomal protein S29 [K17408]
  Mrps30 (101967821): small subunit ribosomal protein S30 [K17409]
  Mrps31 (101967205): small subunit ribosomal protein S31 [K17410]
  Mrps33 (101971521): small subunit ribosomal protein S33 [K17411]
  Mrps34 (101972519): small subunit ribosomal protein S34 [K17412]
  Mrps35 (101977346): small subunit ribosomal protein S35 [K17413]
  Kgd4 (101960533): small subunit ribosomal protein S36 [K17414]
  Mrpl37 (101959711): large subunit ribosomal protein L37 [K17418]
  Mrpl38 (101964308): large subunit ribosomal protein L38 [K17419]
  Mrpl39 (101959455): large subunit ribosomal protein L39 [K17420]
  Mrpl41 (101969519): large subunit ribosomal protein L41 [K17422]
  Mrpl42 (101976622): large subunit ribosomal protein L42 [K17423]
  Mrpl43 (101961171): large subunit ribosomal protein L43 [K17424]
  Mrpl44 (101955897): large subunit ribosomal protein L44 [K17425; EC 3.1.26.-]
  Mrpl46 (101966577): large subunit ribosomal protein L46 [K17427]
  Mrpl48 (101973804): large subunit ribosomal protein L48 [K17429]
  Mrpl49 (101972982): large subunit ribosomal protein L49 [K17430]
  101974227: large subunit ribosomal protein L50 [K17431]
  Mrpl50 (101974383): large subunit ribosomal protein L50 [K17431]
  Mrpl51 (101963568): large subunit ribosomal protein L51 [K17432]
  Mrpl52 (101956612): large subunit ribosomal protein L52 [K17433]
  Mrpl54 (101973652): large subunit ribosomal protein L54 [K17435]
  Mrpl55 (101959020): large subunit ribosomal protein L55 [K17436]
  Ptcd3 (101968387): pentatricopeptide repeat domain-containing protein 3 (small subunit ribosomal protein S39) [K17659]
  ACI67_gr02 (24576604): mitochondrial 12S ribosomal RNA [K26191]
  ACI67_gr01 (24576607): mitochondrial 16S ribosomal RNA [K26192]

Name of this pathway: Ribosome - Ictidomys tridecemlineatus (thirteen-lined ground squirrel)
KEGG pathway iti03010
Class: Genetic Information Processing > Translation
